Organism: Marchantia polymorpha
Source: MapMan bin assignment (MapMan store resource 538)

Genes assigned to this bin (1):
- mapoly0048s0059

MapMan bin: Plant reproduction > gametogenesis > female gametophyt > RNA helicase (MAA3)
Identifier: 28.2.3.3
Parent bin: Plant reproduction > gametogenesis > female gametophyt
